Organism: Gallibacterium genomosp. 3. Proteins placed by automatic annotation (unreviewed entries).

Sub-pathway: CDP-diacylglycerol from sn-glycerol 3-phosphate
Step 1 of 3: glycerol-3-phosphate 1-O-acyltransferase (EC 2.3.1.15). Genes: plsB (QV01_08760, A0A1A7NN97)
  sn-glycerol 3-phosphate + an acyl-CoA = a 1-acyl-sn-glycero-3-phosphate + CoA [RHEA:15325]
Step 2 of 3: 1-acylglycerol-3-phosphate O-acyltransferase (EC 2.3.1.51). Genes: QV01_06135 (A0A1A7NQR2)
  a 1-acyl-sn-glycero-3-phosphate + an acyl-CoA = a 1,2-diacyl-sn-glycero-3-phosphate + CoA [RHEA:19709]
Step 3 of 3: phosphatidate cytidylyltransferase (EC 2.7.7.41). Genes: QV01_07060 (A0A1A7NN43)
  a 1,2-diacyl-sn-glycero-3-phosphate + CTP + H(+) = a CDP-1,2-diacyl-sn-glycerol + diphosphate [RHEA:16229]

Pathway: CDP-diacylglycerol biosynthesis (phospholipid metabolism) in Gallibacterium genomosp. 3.
